Organism: Oceanisphaera psychrotolerans. Proteins placed by automatic annotation (unreviewed entries).

Sub-pathway: AMP from IMP
Step 1 of 2: adenylosuccinate synthase (EC 6.3.4.4). Genes: purA (BFR47_10400, A0A1J4QIU5)
  IMP + L-aspartate + GTP = N(6)-(1,2-dicarboxyethyl)-AMP + GDP + phosphate + 2 H(+) [RHEA:15753]
Step 2 of 2: adenylosuccinate lyase (EC 4.3.2.2). Genes: BFR47_16310 (A0A1J4QD89)
  (2S)-2-[5-amino-1-(5-phospho-beta-D-ribosyl)imidazole-4-carboxamido]succinate = 5-amino-1-(5-phospho-beta-D-ribosyl)imidazole-4-carboxamide + fumarate [RHEA:23920]
  N(6)-(1,2-dicarboxyethyl)-AMP = fumarate + AMP [RHEA:16853]

Pathway: AMP biosynthesis via de novo pathway (purine metabolism) in Oceanisphaera psychrotolerans.
